1,4-dihydroxy-2-naphthoate biosynthesis in Rhodococcus rhodnii LMG 5362

Class: Quinol/quinone metabolism. Proteins placed by automatic annotation (unreviewed entries).

Sub-pathway: 1,4-dihydroxy-2-naphthoate from chorismate
Step 2 of 7: 2-succinyl-5-enolpyruvyl-6-hydroxy-3-cyclohexene-1-carboxylic-acid synthase (EC 2.2.1.9). Genes: menD (Rrhod_2126, R7WMF8)
  isochorismate + 2-oxoglutarate + H(+) = 5-enolpyruvoyl-6-hydroxy-2-succinyl-cyclohex-3-ene-1-carboxylate + CO2 [RHEA:25593]
Step 4 of 7: o-succinylbenzoate synthase (EC 4.2.1.113). Genes: menC (Rrhod_2123, R7WMH6)
  (1R,6R)-6-hydroxy-2-succinyl-cyclohexa-2,4-diene-1-carboxylate = 2-succinylbenzoate + H2O [RHEA:10196]
